One subsystem of Roseitalea-porphyridii (paromita98/RECONSTRUCTION-OF-GENOME-SCALE-METABOLIC-MODEL), a genome-scale metabolic model of Roseitalea porphyridii: 15 reactions and 4 genes.

1. Adenosine:phosphate alpha-D-ribosyltransferase, EC 2.4.2.1
   Phosphate + Adenosine <=> Adenine + Ribose 1-phosphate  (cytosol)
   Genes: NZ_CP036532_1_2338307_2337651

2. AMP:diphosphate phospho-D-ribosyltransferase, EC 2.4.2.7
   Adenine + PRPP => PPi + H+ + AMP  (cytosol)
   Genes: NZ_CP036532_1_2831237_2830716

3. Deoxyadenosine:orthophosphate ribosyltransferase, EC 2.4.2.1
   Phosphate + Deoxyadenosine <=> Adenine + deoxyribose-1-phosphate  (cytosol)
   Genes: NZ_CP036532_1_2338307_2337651

4. Deoxyguanosine:orthophosphate ribosyltransferase, EC 2.4.2.2, 2.4.2.4
   Phosphate + Deoxyguanosine <=> Guanine + deoxyribose-1-phosphate  (cytosol)
   Genes: NZ_CP036532_1_2338307_2337651 or NZ_CP036532_1_340185_338920

5. GMP:diphosphate 5-phospho-alpha-D-ribosyltransferase, EC 2.4.2.7
   PRPP + Guanine => PPi + H+ + GMP  (cytosol)
   Genes: NZ_CP036532_1_1655380_1654919 or NZ_CP036532_1_2831237_2830716

6. guanosine:phosphate alpha-D-ribosyltransferase, EC 2.4.2.1
   Phosphate + Guanosine <=> Ribose 1-phosphate + Guanine  (cytosol)
   Genes: NZ_CP036532_1_2338307_2337651

7. inosine:phosphate alpha-D-ribosyltransferase, EC 2.4.2.1
   Phosphate + Inosine <=> Ribose 1-phosphate + HYXN  (cytosol)
   Genes: NZ_CP036532_1_2338307_2337651

8. Deoxyinosine:orthophosphate ribosyltransferase, EC 2.4.2.2, 2.4.2.4
   Phosphate + Deoxyinosine <=> HYXN + deoxyribose-1-phosphate  (cytosol)
   Genes: NZ_CP036532_1_2338307_2337651 or NZ_CP036532_1_340185_338920

9. deoxyuridine:orthophosphate 2-deoxy-D-ribosyltransferase, EC 2.4.2.2, 2.4.2.4
   Phosphate + Deoxyuridine <=> Uracil + deoxyribose-1-phosphate  (cytosol)
   Genes: NZ_CP036532_1_2338307_2337651 or NZ_CP036532_1_340185_338920

10. purine-nucleoside:phosphate ribosyltransferase, EC 2.4.2.1
   Phosphate + Nebularine <=> Ribose 1-phosphate + Purine  (cytosol)
   Genes: NZ_CP036532_1_2338307_2337651

11. N-Ribosylnicotinamide:orthophosphate ribosyltransferase, EC 2.4.2.1
   Phosphate + N-Ribosylnicotinamide => H+ + Ribose 1-phosphate + Nicotinamide  (cytosol)
   Genes: NZ_CP036532_1_2338307_2337651

12. Nicotinate D-ribonucleoside:orthophosphate ribosyltransferase, EC 2.4.2.1
   Phosphate + Nicotinate D-ribonucleoside => H+ + Ribose 1-phosphate + Niacin  (cytosol)
   Genes: NZ_CP036532_1_2338307_2337651

13. Xanthosine:orthophosphate ribosyltransferase, EC 2.4.2.1
   Phosphate + Xanthosine => Ribose 1-phosphate + XAN  (cytosol)
   Genes: NZ_CP036532_1_2338307_2337651

14. 1-(5'-Phosphoribosyl)-5-amino-4-imidazolecarboxamide:pyrophosphate phosphoribosyltransferase, EC 2.4.2.7
   PRPP + 5-Amino-4-imidazolecarboxyamide => PPi + H+ + AICAR  (cytosol)
   Genes: NZ_CP036532_1_2831237_2830716

15. adenine phosphoribosyltransferase, EC 2.4.2.7
   PPi + H+ + AICAR <=> PRPP + C04051  (cytosol)
   Genes: NZ_CP036532_1_2831237_2830716

Genes: NZ_CP036532_1_2831237_2830716, NZ_CP036532_1_1655380_1654919, NZ_CP036532_1_2338307_2337651, NZ_CP036532_1_340185_338920

Subsystem: adenine and adenosine salvage I